# Thhalv10013428m.g targets

Organism: Eutrema salsugineum
Source: PlantRegMap
Method: promoter motif matches that lie in conserved elements or pass the FunTFBS conservation filter

Targets with a functional binding site (FunTFBS) (45):
Thhalv10002703m.g Thhalv10011196m.g Thhalv10028744m.g Thhalv10012864m.g Thhalv10011051m.g Thhalv10021457m.g Thhalv10025981m.g Thhalv10024543m.g Thhalv10013653m.g Thhalv10002887m.g Thhalv10001643m.g Thhalv10013110m.g Thhalv10019182m.g Thhalv10006212m.g Thhalv10017457m.g Thhalv10003237m.g Thhalv10022269m.g Thhalv10024702m.g Thhalv10019285m.g Thhalv10020258m.g Thhalv10025227m.g Thhalv10027389m.g Thhalv10020096m.g Thhalv10001103m.g Thhalv10002371m.g
Thhalv10010407m.g Thhalv10021182m.g Thhalv10002333m.g Thhalv10006463m.g Thhalv10029015m.g Thhalv10019877m.g Thhalv10014661m.g Thhalv10009525m.g Thhalv10002654m.g Thhalv10021006m.g Thhalv10021381m.g Thhalv10008035m.g Thhalv10029473m.g Thhalv10007061m.g Thhalv10001302m.g Thhalv10000496m.g Thhalv10002032m.g Thhalv10026232m.g Thhalv10002281m.g Thhalv10027395m.g

Targets with a motif in a conserved element (191):
Thhalv10008061m.g, Thhalv10002734m.g, Thhalv10008873m.g, Thhalv10015167m.g, Thhalv10028775m.g, Thhalv10009266m.g, Thhalv10008726m.g, Thhalv10005017m.g, Thhalv10021487m.g, Thhalv10022488m.g, Thhalv10006826m.g, Thhalv10012542m.g, Thhalv10010641m.g, Thhalv10012823m.g, Thhalv10012351m.g, Thhalv10016882m.g, Thhalv10003631m.g, Thhalv10004094m.g, Thhalv10024865m.g, Thhalv10019716m.g, Thhalv10006776m.g, Thhalv10026724m.g, Thhalv10021509m.g, Thhalv10024217m.g, Thhalv10014874m.g,
Thhalv10014321m.g, Thhalv10011844m.g, Thhalv10016695m.g, Thhalv10012465m.g, Thhalv10012834m.g, Thhalv10021227m.g, Thhalv10004232m.g, Thhalv10005490m.g, Thhalv10004263m.g, Thhalv10012943m.g, Thhalv10008907m.g, Thhalv10012374m.g, Thhalv10018339m.g, Thhalv10021909m.g, Thhalv10016856m.g, Thhalv10019492m.g, Thhalv10007787m.g, Thhalv10000010m.g, Thhalv10019838m.g, Thhalv10011249m.g, Thhalv10022130m.g, Thhalv10000785m.g, Thhalv10012861m.g, Thhalv10026475m.g, Thhalv10021157m.g,
Thhalv10026575m.g, Thhalv10024815m.g, Thhalv10004711m.g, Thhalv10018798m.g, Thhalv10013112m.g, Thhalv10023512m.g, Thhalv10018852m.g, Thhalv10021874m.g, Thhalv10012044m.g, Thhalv10017257m.g, Thhalv10008563m.g, Thhalv10002559m.g, Thhalv10012673m.g, Thhalv10017949m.g, Thhalv10015831m.g, Thhalv10008668m.g, Thhalv10026097m.g, Thhalv10004001m.g, Thhalv10003832m.g, Thhalv10029384m.g, Thhalv10022323m.g, Thhalv10020698m.g, Thhalv10015529m.g, Thhalv10016026m.g, Thhalv10005438m.g,
Thhalv10005149m.g, Thhalv10011234m.g, Thhalv10002594m.g, Thhalv10002446m.g, Thhalv10028686m.g, Thhalv10017660m.g, Thhalv10004654m.g, Thhalv10006369m.g, Thhalv10009773m.g, Thhalv10003390m.g, Thhalv10011527m.g, Thhalv10017840m.g, Thhalv10019495m.g, Thhalv10000513m.g, Thhalv10001698m.g, Thhalv10024559m.g, Thhalv10023343m.g, Thhalv10025112m.g, Thhalv10025082m.g, Thhalv10012473m.g, Thhalv10028860m.g, Thhalv10026261m.g, Thhalv10005757m.g, Thhalv10020490m.g, Thhalv10027814m.g,
Thhalv10009887m.g, Thhalv10012475m.g, Thhalv10011068m.g, Thhalv10015727m.g, Thhalv10027250m.g, Thhalv10015885m.g, Thhalv10020109m.g, Thhalv10020403m.g, Thhalv10012832m.g, Thhalv10001825m.g, Thhalv10006641m.g, Thhalv10011254m.g, Thhalv10007369m.g, Thhalv10009117m.g, Thhalv10013202m.g, Thhalv10011356m.g, Thhalv10005716m.g, Thhalv10025865m.g, Thhalv10025591m.g, Thhalv10006650m.g, Thhalv10020473m.g, Thhalv10003723m.g, Thhalv10023397m.g, Thhalv10005070m.g, Thhalv10014719m.g,
Thhalv10020186m.g, Thhalv10021722m.g, Thhalv10015756m.g, Thhalv10012995m.g, Thhalv10018324m.g, Thhalv10008828m.g, Thhalv10004846m.g, Thhalv10024561m.g, Thhalv10011589m.g, Thhalv10020406m.g, Thhalv10024295m.g, Thhalv10004775m.g, Thhalv10019770m.g, Thhalv10024564m.g, Thhalv10023726m.g, Thhalv10007861m.g, Thhalv10016938m.g, Thhalv10014994m.g, Thhalv10000553m.g, Thhalv10015146m.g, Thhalv10014113m.g, Thhalv10000690m.g, Thhalv10014546m.g, Thhalv10024423m.g, Thhalv10002492m.g,
Thhalv10003906m.g, Thhalv10028649m.g, Thhalv10001452m.g, Thhalv10028808m.g, Thhalv10004641m.g, Thhalv10029189m.g, Thhalv10028374m.g, Thhalv10006752m.g, Thhalv10016736m.g, Thhalv10010341m.g, Thhalv10007294m.g, Thhalv10025828m.g, Thhalv10027773m.g, Thhalv10027252m.g, Thhalv10020599m.g, Thhalv10017805m.g, Thhalv10012758m.g, Thhalv10010517m.g, Thhalv10027731m.g, Thhalv10024235m.g, Thhalv10017776m.g, Thhalv10022223m.g, Thhalv10016131m.g, Thhalv10016680m.g, Thhalv10027218m.g,
Thhalv10005798m.g, Thhalv10028398m.g, Thhalv10017863m.g, Thhalv10007999m.g, Thhalv10009213m.g, Thhalv10025007m.g, Thhalv10025590m.g, Thhalv10011242m.g, Thhalv10011401m.g, Thhalv10008915m.g, Thhalv10005720m.g, Thhalv10016532m.g, Thhalv10014460m.g, Thhalv10010233m.g, Thhalv10025798m.g, Thhalv10008509m.g
